Organism: Alkalihalobacillus alcalophilus ATCC 27647 = CGMCC 1.3604. Proteins placed by automatic annotation (unreviewed entries).

Sub-pathway: D-alanine from L-alanine
Step 1 of 1: alanine racemase (EC 5.1.1.1). Genes: BALCAV_0217645 (A0A094WJW0)
  L-alanine = D-alanine [RHEA:20249]

Pathway: D-alanine biosynthesis (amino-acid biosynthesis) in Alkalihalobacillus alcalophilus ATCC 27647 = CGMCC 1.3604.
